# Glycine, serine and threonine metabolism - Kluyvera ascorbata
KEGG pathway kas00260
Organism: Kluyvera ascorbata (Prokaryotes > Bacteria > Enterobacteria > Kluyvera)
Genes are placed on KEGG's reference pathway by orthology. The organism may not use every step.
Class: Metabolism > Amino acid metabolism

Threonine biosynthesis, aspartate => homoserine => threonine (module M00018, complete in this genome)
1. L-Aspartate => 4-Phospho-L-aspartate. ATP + L-Aspartate <=> ADP + 4-Phospho-L-aspartate (R00480, EC 2.7.2.4). Catalysed by aspartate kinase: KATP_18370, lysC (KATP_42480); bifunctional aspartokinase / homoserine dehydrogenase 1: thrA (KATP_38800); bifunctional aspartokinase / homoserine dehydrogenase 2: metL (KATP_44200).
2. 4-Phospho-L-aspartate => L-Aspartate 4-semialdehyde. L-Aspartate 4-semialdehyde + Orthophosphate + NADP+ <=> 4-Phospho-L-aspartate + NADPH + H+ (R02291, EC 1.2.1.11). Catalysed by aspartate-semialdehyde dehydrogenase: asd (KATP_03040).
3. L-Aspartate 4-semialdehyde <=> L-Homoserine. L-Homoserine + NAD+ <=> L-Aspartate 4-semialdehyde + NADH + H+ (R01773, EC 1.1.1.3). Catalysed by bifunctional aspartokinase / homoserine dehydrogenase 1: thrA; bifunctional aspartokinase / homoserine dehydrogenase 2: metL. Alternatively: L-Homoserine + NADP+ <=> L-Aspartate 4-semialdehyde + NADPH + H+ (R01775, EC 1.1.1.3). Catalysed by bifunctional aspartokinase / homoserine dehydrogenase 1: thrA; bifunctional aspartokinase / homoserine dehydrogenase 2: metL.
4. L-Homoserine => O-Phospho-L-homoserine. ATP + L-Homoserine <=> ADP + O-Phospho-L-homoserine (R01771, EC 2.7.1.39). Catalysed by homoserine kinase: thrB (KATP_38790).
5. O-Phospho-L-homoserine => L-Threonine. O-Phospho-L-homoserine + H2O <=> L-Threonine + Orthophosphate (R01466, EC 4.2.3.1). Catalysed by threonine synthase: KATP_38780.

Serine biosynthesis, glycerate-3P => serine (module M00020, complete in this genome)
1. 3-Phospho-D-glycerate <=> 3-Phosphonooxypyruvate. 3-Phospho-D-glycerate + NAD+ <=> 3-Phosphonooxypyruvate + NADH + H+ (R01513, EC 1.1.1.95). Catalysed by D-3-phosphoglycerate dehydrogenase / 2-oxoglutarate reductase: KATP_07810.
2. 3-Phosphonooxypyruvate <=> O-Phospho-L-serine. O-Phospho-L-serine + 2-Oxoglutarate <=> 3-Phosphonooxypyruvate + L-Glutamate (R04173, EC 2.6.1.52). Catalysed by phosphoserine aminotransferase: serC (KATP_30010).
3. O-Phospho-L-serine => L-Serine. O-Phospho-L-serine + H2O <=> L-Serine + Orthophosphate (R00582, EC 3.1.3.3). Catalysed by phosphoserine phosphatase: serB (KATP_38940).

Glycine cleavage system (module M00621, complete in this genome)
1. Glycine + Lipoylprotein <=> [Protein]-S8-aminomethyldihydrolipoyllysine + CO2 (R03425, EC 1.4.4.2). Catalysed by glycine cleavage system P protein (glycine dehydrogenase): gcvP (KATP_07900).
2. [Protein]-S8-aminomethyldihydrolipoyllysine + Tetrahydrofolate <=> Dihydrolipoylprotein + 5,10-Methylenetetrahydrofolate + Ammonia (R04125, EC 2.1.2.10). Catalysed by glycine cleavage system T protein (aminomethyltransferase): gcvT (KATP_07880).
3. Dihydrolipoylprotein => Lipoylprotein. Dihydrolipoylprotein + NAD+ <=> Lipoylprotein + NADH + H+ (R03815, EC 1.8.1.4). Catalysed by dihydrolipoyl dehydrogenase: lpdA (KATP_37600).
4. From the substrate of step 2: Glycine + Tetrahydrofolate => Ammonia + 5,10-Methylenetetrahydrofolate. Glycine + Tetrahydrofolate + NAD+ <=> 5,10-Methylenetetrahydrofolate + Ammonia + CO2 + NADH + H+ (R01221, EC 1.4.1.27). Catalysed by glycine cleavage system P protein (glycine dehydrogenase): gcvP; dihydrolipoyl dehydrogenase: lpdA; glycine cleavage system T protein (aminomethyltransferase): gcvT; glycine cleavage system H protein: gcvH (KATP_07890).

Further reactions
L-Aspartate 4-semialdehyde => L-2,4-Diaminobutanoate. L-Glutamate + L-Aspartate 4-semialdehyde <=> 2-Oxoglutarate + L-2,4-Diaminobutanoate (R06977, EC 2.6.1.76). Catalysed by diaminobutyrate-2-oxoglutarate transaminase: KATP_18380.
Glycine <=> L-Serine. 5,10-Methylenetetrahydrofolate + Glycine + H2O <=> Tetrahydrofolate + L-Serine (R00945, EC 2.1.2.1). Catalysed by glycine hydroxymethyltransferase: glyA1 (KATP_11250).
L-Serine => Pyruvate. L-Serine <=> Pyruvate + Ammonia (R00220, EC 4.3.1.17, 4.3.1.19). Catalysed by L-serine dehydratase: KATP_09080, KATP_18070; threonine dehydratase: tdcB (KATP_35560), ilvA (KATP_43850).
L-2,4-Diaminobutanoate => 1,3-Diaminopropane. L-2,4-Diaminobutanoate <=> 1,3-Diaminopropane + CO2 (R07650, EC 4.1.1.86). Catalysed by L-2,4-diaminobutyrate decarboxylase: KATP_18390.
L-Threonine <=> Glycine. L-Threonine <=> Glycine + Acetaldehyde (R00751, EC 4.1.2.48). Catalysed by threonine aldolase: KATP_30370.
Glycine <=> L-2-Amino-3-oxobutanoic acid. Acetyl-CoA + Glycine <=> CoA + L-2-Amino-3-oxobutanoic acid (R00371, EC 2.3.1.29). Catalysed by glycine C-acetyltransferase: kbl (KATP_01420).
Aminoacetone => Methylglyoxal. Aminoacetone + H2O + Oxygen <=> Methylglyoxal + Ammonia + Hydrogen peroxide (R02529, EC 1.4.3.21). Catalysed by primary-amine oxidase: tynA (KATP_22070).
Glycine <=> L-Allothreonine. L-Allothreonine <=> Glycine + Acetaldehyde (R06171, EC 4.1.2.48). Catalysed by threonine aldolase: KATP_30370.
L-Allothreonine => L-2-Amino-3-oxobutanoic acid. L-Allothreonine + NADP+ <=> L-2-Amino-3-oxobutanoic acid + NADPH + H+ (R10851, EC 1.1.1.381). Catalysed by 3-hydroxy acid dehydrogenase / malonic semialdehyde reductase: KATP_21230.
L-Threonine => 2-Oxobutanoate. L-Threonine <=> 2-Oxobutanoate + Ammonia (R00996, EC 4.3.1.19). Catalysed by threonine dehydratase: tdcB, ilvA.
L-Threonine => L-2-Amino-3-oxobutanoic acid. L-Threonine + NAD+ <=> L-2-Amino-3-oxobutanoic acid + NADH + H+ (R01465, EC 1.1.1.103). Catalysed by threonine 3-dehydrogenase: tdh (KATP_01430).
L-Serine <=> D-Serine (R00589, EC 5.1.1.10). Catalysed by amino-acid racemase: KATP_08480.
D-Serine <=> Pyruvate. D-Serine <=> Pyruvate + Ammonia (R00221, EC 4.3.1.18). Catalysed by D-serine dehydratase: dsdA (KATP_00300).
L-Serine => Phosphatidylserine. CDP-diacylglycerol + L-Serine <=> CMP + Phosphatidylserine (R01800, EC 2.7.8.8). Catalysed by CDP-diacylglycerol---serine O-phosphatidyltransferase: pssA (KATP_10850).
L-Serine => L-Tryptophan. L-Serine + Indoleglycerol phosphate <=> L-Tryptophan + D-Glyceraldehyde 3-phosphate + H2O (R02722, EC 4.2.1.20). Catalysed by tryptophan synthase alpha chain: trpA (KATP_25580); tryptophan synthase beta chain: trpB (KATP_25570).
D-Glycerate <=> Hydroxypyruvate. D-Glycerate + NAD+ <=> Hydroxypyruvate + NADH + H+ (R01388, EC 1.1.1.81). Catalysed by glyoxylate/hydroxypyruvate/2-ketogluconate reductase: ghrB (KATP_01990); glyoxylate/hydroxypyruvate reductase: ghrA (KATP_28730).
D-Glycerate <=> Hydroxypyruvate. D-Glycerate + NADP+ <=> Hydroxypyruvate + NADPH + H+ (R01392, EC 1.1.1.79, 1.1.1.81). Catalysed by glyoxylate/hydroxypyruvate/2-ketogluconate reductase: ghrB; glyoxylate/hydroxypyruvate reductase: ghrA.
D-Glycerate => 2-Phospho-D-glycerate. D-Glycerate + ATP <=> 2-Phospho-D-glycerate + ADP (R08572, EC 2.7.1.165). Catalysed by glycerate 2-kinase: garK (KATP_05700), KATP_09190.
2-Phospho-D-glycerate <=> 3-Phospho-D-glycerate (R01518, EC 5.4.2.11, 5.4.2.12). Catalysed by 2,3-bisphosphoglycerate-dependent phosphoglycerate mutase: gpmA (KATP_31520); 2,3-bisphosphoglycerate-independent phosphoglycerate mutase: gpmI (KATP_01480); 2,3-bisphosphoglycerate-dependent phosphoglycerate mutase: KATP_38860.

Modules complete in this genome
Serine biosynthesis, glycerate-3P => serine (M00020)
Threonine biosynthesis, aspartate => homoserine => threonine (M00018)
Glycine cleavage system (M00621)
